# Cdyl2
Organism: Mus musculus (translated from human by orthology)
Identifier: Q9D5D8
Protein name: Chromodomain Y-like protein 2

Regulation collected from pathway and interaction resources:
Ar (Androgen receptor) regulates transcription of Cdyl2 [HTRIdb; PMID 20610535]
Foxp3 (Forkhead box protein P3) regulates transcription of Cdyl2 [HTRIdb; PMID 20554955]